Cell wall organisation > lignin > monolignol biosynthesis > ferulate 5-hydroxylase (F5H)
Cardamine hirsuta, MapMan bin assignment (PLAZA 5.0)

Identifier: 21.6.1.6
Parent bin: Cell wall organisation > lignin > monolignol biosynthesis

Genes assigned to this bin (3):
- CARHR208970
- CARHR244620
- CARHR247740
